Mycobactin biosynthesis in Streptomyces abyssalis

Class: Siderophore biosynthesis. Proteins placed by automatic annotation (unreviewed entries).

Other members. Genes: AN215_27010 (A0A1E7JHS2), AN215_03295 (A0A1E7JV70)
